A KEGG organism pathway
Organism: Borreliella mayonii (Prokaryotes > Bacteria > Spirochaetota > Borreliella)
The steps and any description are KEGG's general ones. This genome's genes are matched to them by orthology.

Reactions:
3'-Phosphoadenylyl sulfate => Adenylyl sulfate. 3'-Phosphoadenylyl sulfate + H2O <=> Adenylyl sulfate + Orthophosphate (R00508, EC 3.1.3.7). Catalysed by bifunctional oligoribonuclease and PAP phosphatase NrnA: A7X70_03105.
Thiosulfate => Sulfite. Thiosulfate + Cyanide ion <=> Sulfite + Thiocyanate (R01931, EC 2.8.1.1). Catalysed by thiosulfate sulfurtransferase: A7X70_00085.
Sulfur => Hydrogen sulfide. Hydrogen sulfide + NAD+ <=> Sulfur + NADH + H+ (R10419, EC 1.8.1.18). Catalysed by CoA-dependent NAD(P)H sulfur oxidoreductase: A7X70_03670.
Sulfur => Hydrogen sulfide. Hydrogen sulfide + NADP+ <=> Sulfur + NADPH + H+ (R10438, EC 1.8.1.18). Catalysed by CoA-dependent NAD(P)H sulfur oxidoreductase: A7X70_03670.

Name of this pathway: Sulfur metabolism - Borreliella mayonii
KEGG pathway bmay00920
Class: Metabolism > Energy metabolism

Sulfur is an essential element for life and the metabolism of organic sulfur compounds plays an important role in the global sulfur cycle. Sulfur occurs in various oxidation states ranging from +6 in sulfate to -2 in sulfide (H2S). Sulfate reduction can occur in both an energy consuming assimilatory pathway and an energy producing dissimilatory pathway. The assimilatory pathway, which is found in a wide range of organisms, produces reduced sulfur compounds for the biosynthesis of S-containing amino acids and does not lead to direct excretion of sulfide. In the dissimilatory pathway, which is restricted to obligatory anaerobic bacterial and archaeal lineages, sulfate (or sulfur) is the terminal electron acceptor of the respiratory chain producing large quantities of inorganic sulfide. Both pathways start from the activation of sulfate by reaction with ATP to form adenylyl sulfate (APS). In the assimilatory pathway APS is converted to 3'-phosphoadenylyl sulfate (PAPS) and then reduced to sulfite, and sulfite is further reduced to sulfide by the assimilatory sulfite reductase. In the dissimilatory pathway APS is directly reduced to sulfite, and sulfite is further reduced to sulfide by the dissimilatory sulfite reductase. The capacity for oxidation of sulfur is quite widespread among bacteria and archaea, comprising phototrophs and chemolithoautotrophs. The SOX (sulfur-oxidation) system is a well-known sulfur oxidation pathway and is found in both photosynthetic and non-photosynthetic sulfur-oxidizing bacteria. Green sulfur bacteria and purple sulfur bacteria carry out anoxygenic photosynthesis with reduced sulfur compounds such as sulfide and elemental sulfur, as well as thiosulfate (in some species with the SOX system), as the electron donor for photoautotrophic growth. In some chemolithoautotrophic sulfur oxidizers (such as Thiobacillus denitrificans), it has been suggested that dissimilatory sulfur reduction enzymes operate in the reverse direction, forming a sulfur oxidation pathway from sulfite to APS and then to sulfate.

Modules complete in this genome:
Sulfur reduction, sulfur => sulfide (M00986)
